One subsystem of 1841481 (GEMsforTrophicLevels), a genome-scale metabolic model of Seriola lalandi dorsalis: 112 reactions and 13 genes.

- CoA + O-butanoylcarnitine ⇌ butyryl-CoA + L-carnitine in the mitochondria. HMR_0161 (EC 2.3.1.7), encoded by cpt2 or LOC111671775 or zgc:154046 or LOC111648108. PMID 12133002, 4475632, 5810070.
- L-carnitine [cytosol] + O-butanoylcarnitine [mitochondria] ⇌ L-carnitine [mitochondria] + O-butanoylcarnitine [cytosol]. HMR_0160, encoded by slc25a20. PMID 14598172, 18406340, 6361812, 8132483, 1735445, 1988962, 2351134, 2355017, 7892212.
- L-carnitine [mitochondria] + L-octanoylcarnitine [cytosol] ⇌ L-carnitine [cytosol] + L-octanoylcarnitine [mitochondria]. HMR_0162, encoded by slc25a20. PMID 14598172, 18406340, 6361812, 8132483, 1735445, 1988962, 2351134, 2355017, 7892212.
- L-carnitine [cytosol] + O-propanoylcarnitine [mitochondria] ⇌ L-carnitine [mitochondria] + O-propanoylcarnitine [cytosol]. HMR_2596, encoded by LOC111672634 or slc25a29l or slc25a20. PMID 14598172, 18406340, 6361812, 8132483, 1735445, 1988962, 2351134, 2355017, 7892212.
- CoA + L-octanoylcarnitine ⇌ L-carnitine + octanoyl-CoA in the mitochondria. HMR_0163 (EC 2.3.1.137), encoded by crot. PMID 1735445, 1988962, 2355017, 6361812, 7892212.
- L-carnitine [mitochondria] + O-acetylcarnitine [cytosol] → L-carnitine [cytosol] + O-acetylcarnitine [mitochondria]. HMR_2592, encoded by LOC111672634 or slc25a29l or slc25a20. PMID 14598172, 18406340, 6361812, 8132483, 1735445, 1988962, 2351134, 2355017, 7892212.
- dodecanoylcarnitine [mitochondria] + L-carnitine [cytosol] ⇌ dodecanoylcarnitine [cytosol] + L-carnitine [mitochondria]. HMR 2603, encoded by LOC111672634 or slc25a29l or LOC111671458 or slc22a4 or LOC111672902 or oatx or slc25a20 or slc22a15.
- CoA + O-acetylcarnitine ⇌ acetyl-CoA + L-carnitine in the mitochondria. HMR_2593 (EC 2.3.1.7), encoded by cpt2 or LOC111671775 or zgc:154046 or LOC111648108. PMID 14598172, 2351134, 6361812, 8132483.
- CoA + O-propanoylcarnitine ⇌ L-carnitine + propanoyl-CoA in the mitochondria. HMR_2598 (EC 2.3.1.7), encoded by cpt2 or LOC111671775 or zgc:154046 or LOC111648108. PMID 12133002, 4475632, 5810070.
- L-carnitine [mitochondria] + malonyl-carnitin [cytosol] → L-carnitine [cytosol] + malonyl-carnitin [mitochondria]. HMR_2600, encoded by LOC111672634 or slc25a29l or LOC111671458 or slc22a4 or LOC111672902 or oatx or slc25a20 or slc22a15. PMID 14598172, 18406340, 6361812, 8132483, 1735445, 1988962, 2351134, 2355017, 7892212.
- L-carnitine [cytosol] + tridecanoylcarnitine [mitochondria] ⇌ L-carnitine [mitochondria] + tridecanoylcarnitine [cytosol]. HMR_2606, encoded by LOC111672634 or slc25a29l or LOC111671458 or slc22a4 or LOC111672902 or oatx or slc25a20 or slc22a15.
- CoA + malonyl-carnitin ⇌ L-carnitine + malonyl-CoA in the mitochondria. HMR_2601 (EC 2.3.1.7), encoded by cpt2 or LOC111671775 or zgc:154046 or LOC111648108. PMID 1735445, 1988962, 2355017, 6361812, 7892212.
- CoA + dodecanoylcarnitine ⇌ lauroyl-CoA + L-carnitine in the mitochondria. Carnitine O-Acetyltransferase (EC 2.3.1.7), encoded by cpt2 or LOC111671775 or zgc:154046 or LOC111648108.
- CoA + tridecanoylcarnitine ⇌ L-carnitine + tridecanoyl-CoA in the mitochondria. HMR_2607 (EC 2.3.1.7), encoded by cpt2 or LOC111671775 or zgc:154046 or LOC111648108.
- L-carnitine [cytosol] + tetradecanoylcarnitine [mitochondria] ⇌ L-carnitine [mitochondria] + tetradecanoylcarnitine [cytosol]. HMR 2609, encoded by LOC111672634 or slc25a29l or LOC111671458 or slc22a4 or LOC111672902 or oatx or slc25a20 or slc22a15.
- CoA + tetradecanoylcarnitine ⇌ L-carnitine + myristoyl-CoA in the mitochondria. Carnitine O-Acetyltransferase (EC 2.3.1.7), encoded by cpt2 or LOC111671775 or zgc:154046 or LOC111648108.
- L-carnitine [cytosol] + tetradecenoylcarnitine(5) [mitochondria] ⇌ L-carnitine [mitochondria] + tetradecenoylcarnitine(5) [cytosol]. HMR_2612, encoded by LOC111672634 or slc25a29l or LOC111671458 or slc22a4 or LOC111672902 or oatx or slc25a20 or slc22a15.
- (9E)-tetradecenoyl-CoA + L-carnitine ⇌ CoA + tetradecenoylcarnitine(5) in the mitochondria. Carnitine O-Acetyltransferase (EC 2.3.1.7), encoded by cpt2 or LOC111671775 or zgc:154046 or LOC111648108.
- L-carnitine [cytosol] + tetradecenoylcarnitine(7) [mitochondria] ⇌ L-carnitine [mitochondria] + tetradecenoylcarnitine(7) [cytosol]. HMR_2616, encoded by LOC111672634 or slc25a29l or LOC111671458 or slc22a4 or LOC111672902 or oatx or slc25a20 or slc22a15.
- (7Z)-tetradecenoyl-CoA + L-carnitine ⇌ CoA + tetradecenoylcarnitine(7) in the mitochondria. HMR_2618 (EC 2.3.1.7), encoded by cpt2 or LOC111671775 or zgc:154046 or LOC111648108.
- L-carnitine [cytosol] + tetradecenoylcarnitine(9) [mitochondria] ⇌ L-carnitine [mitochondria] + tetradecenoylcarnitine(9) [cytosol]. HMR 2621, encoded by LOC111672634 or slc25a29l or LOC111671458 or slc22a4 or LOC111672902 or oatx or slc25a20 or slc22a15.
- 5-tetradecenoyl-CoA + L-carnitine ⇌ CoA + tetradecenoylcarnitine(9) in the mitochondria. Carnitine O-Acetyltransferase (EC 2.3.1.7), encoded by cpt2 or LOC111671775 or zgc:154046 or LOC111648108.
- L-carnitine [cytosol] + pentadecanoylcarnitine [mitochondria] ⇌ L-carnitine [mitochondria] + pentadecanoylcarnitine [cytosol]. HMR 2624, encoded by LOC111672634 or slc25a29l or LOC111671458 or slc22a4 or LOC111672902 or oatx or slc25a20 or slc22a15.
- CoA + pentadecanoylcarnitine ⇌ L-carnitine + pentadecanoyl-CoA in the mitochondria. HMR_2625 (EC 2.3.1.7), encoded by cpt2 or LOC111671775 or zgc:154046 or LOC111648108.
- L-carnitine [cytosol] + L-palmitoylcarnitine [mitochondria] ⇌ L-carnitine [mitochondria] + L-palmitoylcarnitine [cytosol]. HMR_2629, encoded by LOC111672634 or slc25a29l or LOC111671458 or slc22a4 or LOC111672902 or oatx or slc25a20 or slc22a15. PMID 14598172, 18406340, 6361812, 8132483, 1735445, 1988962, 2351134, 2355017, 7892212, 9399886.
- CoA + L-palmitoylcarnitine ⇌ L-carnitine + palmitoyl-CoA in the mitochondria. HMR_2630 (EC 2.3.1.7), encoded by cpt2 or LOC111671775 or zgc:154046 or LOC111648108. PMID 1735445, 1988962, 2355017, 6361812, 7892212, 7711730.
- hexadecenoylcarnitine(9) [mitochondria] + L-carnitine [cytosol] ⇌ hexadecenoylcarnitine(9) [cytosol] + L-carnitine [mitochondria]. HMR 2634, encoded by LOC111672634 or slc25a29l or LOC111671458 or slc22a4 or LOC111672902 or oatx or slc25a20 or slc22a15.
- 7-hexadecenoyl-CoA + L-carnitine ⇌ CoA + hexadecenoylcarnitine(9) in the mitochondria. Carnitine O-Acetyltransferase (EC 2.3.1.7), encoded by cpt2 or LOC111671775 or zgc:154046 or LOC111648108.
- L-carnitine [cytosol] + palmitoleoyl-carnitine [mitochondria] ⇌ L-carnitine [mitochondria] + palmitoleoyl-carnitine [cytosol]. HMR_2638, encoded by LOC111672634 or slc25a29l or LOC111671458 or slc22a4 or LOC111672902 or oatx or slc25a20 or slc22a15. PMID 14598172, 18406340, 6361812, 8132483, 1735445, 1988962, 2351134, 2355017, 7892212.
- CoA + palmitoleoyl-carnitine ⇌ L-carnitine + palmitoleoyl-CoA in the mitochondria. HMR_2640 (EC 2.3.1.7), encoded by cpt2 or LOC111671775 or zgc:154046 or LOC111648108. PMID 1735445, 1988962, 2355017, 6361812, 7892212.
- heptadecanoylcarnitine [mitochondria] + L-carnitine [cytosol] ⇌ heptadecanoylcarnitine [cytosol] + L-carnitine [mitochondria]. HMR 2644, encoded by LOC111672634 or slc25a29l or LOC111671458 or slc22a4 or LOC111672902 or oatx or slc25a20 or slc22a15.
- CoA + heptadecanoylcarnitine ⇌ heptadecanoyl-CoA + L-carnitine in the mitochondria. HMR_2646 (EC 2.3.1.7), encoded by cpt2 or LOC111671775 or zgc:154046 or LOC111648108.
- heptadecenoylcarnitine(7) [mitochondria] + L-carnitine [cytosol] ⇌ heptadecenoylcarnitine(7) [cytosol] + L-carnitine [mitochondria]. HMR 2649, encoded by LOC111672634 or slc25a29l or LOC111671458 or slc22a4 or LOC111672902 or oatx or slc25a20 or slc22a15.
- (10Z)-heptadecenoyl-CoA + L-carnitine ⇌ CoA + heptadecenoylcarnitine(7) in the mitochondria. Carnitine O-Acetyltransferase (EC 2.3.1.7), encoded by cpt2 or LOC111671775 or zgc:154046 or LOC111648108.
- heptadecenoylcarnitine(8) [mitochondria] + L-carnitine [cytosol] ⇌ heptadecenoylcarnitine(8) [cytosol] + L-carnitine [mitochondria]. HMR 2652, encoded by LOC111672634 or slc25a29l or LOC111671458 or slc22a4 or LOC111672902 or oatx or slc25a20 or slc22a15.
- 9-heptadecenoyl-CoA + L-carnitine ⇌ CoA + heptadecenoylcarnitine(8) in the mitochondria. Carnitine O-Acetyltransferase (EC 2.3.1.7), encoded by cpt2 or LOC111671775 or zgc:154046 or LOC111648108.
- L-carnitine [cytosol] + stearoylcarnitine [mitochondria] ⇌ L-carnitine [mitochondria] + stearoylcarnitine [cytosol]. HMR_2655, encoded by LOC111672634 or slc25a29l or LOC111671458 or slc22a4 or LOC111672902 or oatx or slc25a20 or slc22a15.
- CoA + stearoylcarnitine ⇌ L-carnitine + stearoyl-CoA in the mitochondria. HMR_2656 (EC 2.3.1.7), encoded by cpt2 or LOC111671775 or zgc:154046 or LOC111648108.
- L-carnitine [cytosol] + octadecenoylcarnitine(5) [mitochondria] ⇌ L-carnitine [mitochondria] + octadecenoylcarnitine(5) [cytosol]. HMR_2658, encoded by LOC111672634 or slc25a29l or LOC111671458 or slc22a4 or LOC111672902 or oatx or slc25a20 or slc22a15.
- (13Z)-octadecenoyl-CoA + L-carnitine ⇌ CoA + octadecenoylcarnitine(5) in the mitochondria. Carnitine O-Acetyltransferase (EC 2.3.1.7), encoded by cpt2 or LOC111671775 or zgc:154046 or LOC111648108.
- L-carnitine [cytosol] + octadecenoylcarnitine(7) [mitochondria] ⇌ L-carnitine [mitochondria] + octadecenoylcarnitine(7) [cytosol]. HMR 2661, encoded by LOC111672634 or slc25a29l or LOC111671458 or slc22a4 or LOC111672902 or oatx or slc25a20 or slc22a15.
- CoA + octadecenoylcarnitine(7) ⇌ cis-vaccenoyl-CoA + L-carnitine in the mitochondria. HMR_2662 (EC 2.3.1.7), encoded by cpt2 or LOC111671775 or zgc:154046 or LOC111648108.
- L-carnitine [cytosol] + L-oleoylcarnitine [mitochondria] ⇌ L-carnitine [mitochondria] + L-oleoylcarnitine [cytosol]. HMR_2664, encoded by LOC111672634 or slc25a29l or LOC111671458 or slc22a4 or LOC111672902 or oatx or slc25a20 or slc22a15. PMID 14598172, 18406340, 6361812, 8132483, 1735445, 1988962, 2351134, 2355017, 7892212.
- CoA + L-oleoylcarnitine ⇌ L-carnitine + oleoyl-CoA in the mitochondria. HMR_2665 (EC 2.3.1.7), encoded by cpt2 or LOC111671775 or zgc:154046 or LOC111648108. PMID 1735445, 1988962, 2355017, 6361812, 7892212.
- (9E)-octadecenoylcarnitine [cytosol] + L-carnitine [mitochondria] ⇌ (9E)-octadecenoylcarnitine [mitochondria] + L-carnitine [cytosol]. HMR 2667, encoded by LOC111672634 or slc25a29l or LOC111671458 or slc22a4 or LOC111672902 or oatx or slc25a20 or slc22a15.
- (9E)-octadecenoyl-CoA + L-carnitine ⇌ (9E)-octadecenoylcarnitine + CoA in the mitochondria. Carnitine O-Acetyltransferase (EC 2.3.1.7), encoded by cpt2 or LOC111671775 or zgc:154046 or LOC111648108.
- L-carnitine [cytosol] + octadecenoylcarnitine(11) [mitochondria] ⇌ L-carnitine [mitochondria] + octadecenoylcarnitine(11) [cytosol]. HMR 2670, encoded by LOC111672634 or slc25a29l or LOC111671458 or slc22a4 or LOC111672902 or oatx or slc25a20 or slc22a15.
- (7Z)-octadecenoyl-CoA + L-carnitine ⇌ CoA + octadecenoylcarnitine(11) in the mitochondria. Carnitine O-Acetyltransferase (EC 2.3.1.7), encoded by cpt2 or LOC111671775 or zgc:154046 or LOC111648108.
- (6Z,9Z)-octadecadienoylcarnitine [cytosol] + L-carnitine [mitochondria] ⇌ (6Z,9Z)-octadecadienoylcarnitine [mitochondria] + L-carnitine [cytosol]. HMR 2673, encoded by LOC111672634 or slc25a29l or LOC111671458 or slc22a4 or LOC111672902 or oatx or slc25a20 or slc22a15.
- (6Z,9Z)-octadecadienoyl-CoA + L-carnitine ⇌ (6Z,9Z)-octadecadienoylcarnitine + CoA in the mitochondria. HMR_2674 (EC 2.3.1.7), encoded by cpt2 or LOC111671775 or zgc:154046 or LOC111648108.
- L-carnitine [cytosol] + nonadecanoylcarnitine [mitochondria] ⇌ L-carnitine [mitochondria] + nonadecanoylcarnitine [cytosol]. HMR 2676, encoded by LOC111672634 or slc25a29l or LOC111671458 or slc22a4 or LOC111672902 or oatx or slc25a20 or slc22a15.
- CoA + nonadecanoylcarnitine ⇌ L-carnitine + nonadecanoyl-CoA in the mitochondria. Carnitine O-Acetyltransferase (EC 2.3.1.7), encoded by cpt2 or LOC111671775 or zgc:154046 or LOC111648108.
- eicosanoylcarnitine [mitochondria] + L-carnitine [cytosol] ⇌ eicosanoylcarnitine [cytosol] + L-carnitine [mitochondria]. HMR 2679, encoded by LOC111672634 or slc25a29l or LOC111671458 or slc22a4 or LOC111672902 or oatx or slc25a20 or slc22a15.
- CoA + eicosanoylcarnitine ⇌ eicosanoyl-CoA + L-carnitine in the mitochondria. HMR_2680 (EC 2.3.1.7), encoded by cpt2 or LOC111671775 or zgc:154046 or LOC111648108.
- eicosenoylcarnitine(7) [mitochondria] + L-carnitine [cytosol] ⇌ eicosenoylcarnitine(7) [cytosol] + L-carnitine [mitochondria]. HMR 2682, encoded by LOC111672634 or slc25a29l or LOC111671458 or slc22a4 or LOC111672902 or oatx or slc25a20 or slc22a15.
- (13Z)-eicosenoyl-CoA + L-carnitine ⇌ CoA + eicosenoylcarnitine(7) in the mitochondria. Carnitine O-Acetyltransferase (EC 2.3.1.7), encoded by cpt2 or LOC111671775 or zgc:154046 or LOC111648108.
- eicosenoylcarnitine(9) [mitochondria] + L-carnitine [cytosol] ⇌ eicosenoylcarnitine(9) [cytosol] + L-carnitine [mitochondria]. HMR 2685, encoded by LOC111672634 or slc25a29l or LOC111671458 or slc22a4 or LOC111672902 or oatx or slc25a20 or slc22a15.
- (11Z)-eicosenoyl-CoA + L-carnitine ⇌ CoA + eicosenoylcarnitine(9) in the mitochondria. Carnitine O-Acetyltransferase (EC 2.3.1.7), encoded by cpt2 or LOC111671775 or zgc:154046 or LOC111648108.
- eicosenoylcarnitine(11) [mitochondria] + L-carnitine [cytosol] ⇌ eicosenoylcarnitine(11) [cytosol] + L-carnitine [mitochondria]. HMR 2688, encoded by LOC111672634 or slc25a29l or LOC111671458 or slc22a4 or LOC111672902 or oatx or slc25a20 or slc22a15.
- 9-eicosenoyl-CoA + L-carnitine ⇌ CoA + eicosenoylcarnitine(11) in the mitochondria. Carnitine O-Acetyltransferase (EC 2.3.1.7), encoded by cpt2 or LOC111671775 or zgc:154046 or LOC111648108.
- (8Z,11Z)-eicosadienoylcarnitine [cytosol] + L-carnitine [mitochondria] ⇌ (8Z,11Z)-eicosadienoylcarnitine [mitochondria] + L-carnitine [cytosol]. HMR 2691, encoded by LOC111672634 or slc25a29l or LOC111671458 or slc22a4 or LOC111672902 or oatx or slc25a20 or slc22a15.
- (8Z,11Z)-eicosadienoyl-CoA + L-carnitine ⇌ (8Z,11Z)-eicosadienoylcarnitine + CoA in the mitochondria. Carnitine O-Acetyltransferase (EC 2.3.1.7), encoded by cpt2 or LOC111671775 or zgc:154046 or LOC111648108.
- (5Z,8Z,11Z)-eicosatrienoylcarnitine [cytosol] + L-carnitine [mitochondria] ⇌ (5Z,8Z,11Z)-eicosatrienoylcarnitine [mitochondria] + L-carnitine [cytosol]. HMR 2695, encoded by LOC111672634 or slc25a29l or LOC111671458 or slc22a4 or LOC111672902 or oatx or slc25a20 or slc22a15.
- (5Z,8Z,11Z)-eicosatrienoyl-CoA + L-carnitine ⇌ (5Z,8Z,11Z)-eicosatrienoylcarnitine + CoA in the mitochondria. Carnitine O-Acetyltransferase (EC 2.3.1.7), encoded by cpt2 or LOC111671775 or zgc:154046 or LOC111648108.
- heneicosanoylcarnitine [mitochondria] + L-carnitine [cytosol] ⇌ heneicosanoylcarnitine [cytosol] + L-carnitine [mitochondria]. HMR 2700, encoded by LOC111672634 or slc25a29l or LOC111671458 or slc22a4 or LOC111672902 or oatx or slc25a20 or slc22a15.
- CoA + heneicosanoylcarnitine ⇌ heneicosanoyl-CoA + L-carnitine in the mitochondria. Carnitine O-Acetyltransferase (EC 2.3.1.7), encoded by cpt2 or LOC111671775 or zgc:154046 or LOC111648108.
- docosanoylcarnitine [mitochondria] + L-carnitine [cytosol] ⇌ docosanoylcarnitine [cytosol] + L-carnitine [mitochondria]. HMR 2703, encoded by LOC111672634 or slc25a29l or LOC111671458 or slc22a4 or LOC111672902 or oatx or slc25a20 or slc22a15.
- CoA + docosanoylcarnitine ⇌ docosanoyl-CoA + L-carnitine in the mitochondria. Carnitine O-Acetyltransferase (EC 2.3.1.7), encoded by cpt2 or LOC111671775 or zgc:154046 or LOC111648108.
- docosenoylcarnitine [mitochondria] + L-carnitine [cytosol] ⇌ docosenoylcarnitine [cytosol] + L-carnitine [mitochondria]. HMR 2706, encoded by LOC111672634 or slc25a29l or LOC111671458 or slc22a4 or LOC111672902 or oatx or slc25a20 or slc22a15.
- (13Z)-docosenoyl-CoA + L-carnitine ⇌ CoA + docosenoylcarnitine in the mitochondria. Carnitine O-Acetyltransferase (EC 2.3.1.7), encoded by cpt2 or LOC111671775 or zgc:154046 or LOC111648108.
- docosenoylcarnitine(11) [mitochondria] + L-carnitine [cytosol] ⇌ docosenoylcarnitine(11) [cytosol] + L-carnitine [mitochondria]. HMR 2709, encoded by LOC111672634 or slc25a29l or LOC111671458 or slc22a4 or LOC111672902 or oatx or slc25a20 or slc22a15.
- (11Z)-docosenoyl-CoA + L-carnitine ⇌ CoA + docosenoylcarnitine(11) in the mitochondria. Carnitine O-Acetyltransferase (EC 2.3.1.7), encoded by cpt2 or LOC111671775 or zgc:154046 or LOC111648108.
- L-carnitine [cytosol] + octadecatrienoylcarnitine [mitochondria] ⇌ L-carnitine [mitochondria] + octadecatrienoylcarnitine [cytosol]. HMR 2712, encoded by LOC111672634 or slc25a29l or LOC111671458 or slc22a4 or LOC111672902 or oatx or slc25a20 or slc22a15.
- CoA + octadecatrienoylcarnitine ⇌ L-carnitine + linolenoyl-CoA in the mitochondria. Carnitine O-Acetyltransferase (EC 2.3.1.7), encoded by cpt2 or LOC111671775 or zgc:154046 or LOC111648108.
- (6Z,9Z,12Z,15Z)-octadecatetraenoylcarnitine [cytosol] + L-carnitine [mitochondria] ⇌ (6Z,9Z,12Z,15Z)-octadecatetraenoylcarnitine [mitochondria] + L-carnitine [cytosol]. HMR 2715, encoded by LOC111672634 or slc25a29l or LOC111671458 or slc22a4 or LOC111672902 or oatx or slc25a20 or slc22a15.
- (6Z,9Z,12Z,15Z)-octadecatetraenoyl-CoA + L-carnitine ⇌ (6Z,9Z,12Z,15Z)-octadecatetraenoylcarnitine + CoA in the mitochondria. HMR_2716 (EC 2.3.1.7), encoded by cpt2 or LOC111671775 or zgc:154046 or LOC111648108.
- (8Z,11Z,14Z,17Z)-eicosatetraenoylcarnitine [cytosol] + L-carnitine [mitochondria] ⇌ (8Z,11Z,14Z,17Z)-eicosatetraenoylcarnitine [mitochondria] + L-carnitine [cytosol]. HMR 2718, encoded by LOC111672634 or slc25a29l or LOC111671458 or slc22a4 or LOC111672902 or oatx or slc25a20 or slc22a15.
- (8Z,11Z,14Z,17Z)-eicosatetraenoyl-CoA + L-carnitine ⇌ (8Z,11Z,14Z,17Z)-eicosatetraenoylcarnitine + CoA in the mitochondria. HMR_2719 (EC 2.3.1.7), encoded by cpt2 or LOC111671775 or zgc:154046 or LOC111648108.
- (5Z,8Z,11Z,14Z,17Z)-eicosapentaenoylcarnitine [cytosol] + L-carnitine [mitochondria] ⇌ (5Z,8Z,11Z,14Z,17Z)-eicosapentaenoylcarnitine [mitochondria] + L-carnitine [cytosol]. HMR 2722, encoded by LOC111672634 or slc25a29l or LOC111671458 or slc22a4 or LOC111672902 or oatx or slc25a20 or slc22a15.
- (5Z,8Z,11Z,14Z,17Z)-eicosapentaenoyl-CoA + L-carnitine ⇌ (5Z,8Z,11Z,14Z,17Z)-eicosapentaenoylcarnitine + CoA in the mitochondria. HMR_2724 (EC 2.3.1.7), encoded by cpt2 or LOC111671775 or zgc:154046 or LOC111648108.
- (7Z,10Z,13Z,16Z,19Z)-docosapentaenoylcarnitine [cytosol] + L-carnitine [mitochondria] ⇌ (7Z,10Z,13Z,16Z,19Z)-docosapentaenoylcarnitine [mitochondria] + L-carnitine [cytosol]. HMR 2727, encoded by LOC111672634 or slc25a29l or LOC111671458 or slc22a4 or LOC111672902 or oatx or slc25a20 or slc22a15.
- (7Z,10Z,13Z,16Z,19Z)-docosapentaenoyl-CoA + L-carnitine ⇌ (7Z,10Z,13Z,16Z,19Z)-docosapentaenoylcarnitine + CoA in the mitochondria. HMR_2729 (EC 2.3.1.7), encoded by cpt2 or LOC111671775 or zgc:154046 or LOC111648108.
- docosahexaenoylcarnitine [mitochondria] + L-carnitine [cytosol] ⇌ docosahexaenoylcarnitine [cytosol] + L-carnitine [mitochondria]. HMR 2731, encoded by LOC111672634 or slc25a29l or LOC111671458 or slc22a4 or LOC111672902 or oatx or slc25a20 or slc22a15.
- (4Z,7Z,10Z,13Z,16Z,19Z)-docosahexaenoyl-CoA + L-carnitine ⇌ CoA + docosahexaenoylcarnitine in the mitochondria. HMR_2732 (EC 2.3.1.7), encoded by cpt2 or LOC111671775 or zgc:154046 or LOC111648108.
- (11Z,14Z,17Z)-eicosatrienoylcarnitine [cytosol] + L-carnitine [mitochondria] ⇌ (11Z,14Z,17Z)-eicosatrienoylcarnitine [mitochondria] + L-carnitine [cytosol]. HMR 2734, encoded by LOC111672634 or slc25a29l or LOC111671458 or slc22a4 or LOC111672902 or oatx or slc25a20 or slc22a15.
- (11Z,14Z,17Z)-eicosatrienoyl-CoA + L-carnitine ⇌ (11Z,14Z,17Z)-eicosatrienoylcarnitine + CoA in the mitochondria. Carnitine O-Acetyltransferase (EC 2.3.1.7), encoded by cpt2 or LOC111671775 or zgc:154046 or LOC111648108.
- 13,16,19-docosatrienoylcarnitine [cytosol] + L-carnitine [mitochondria] ⇌ 13,16,19-docosatrienoylcarnitine [mitochondria] + L-carnitine [cytosol]. HMR 2737, encoded by LOC111672634 or slc25a29l or LOC111671458 or slc22a4 or LOC111672902 or oatx or slc25a20 or slc22a15.
- 13,16,19-docosatrienoyl-CoA + L-carnitine ⇌ 13,16,19-docosatrienoylcarnitine + CoA in the mitochondria. Carnitine O-Acetyltransferase (EC 2.3.1.7), encoded by cpt2 or LOC111671775 or zgc:154046 or LOC111648108.
- 10,13,16,19-docosatetraenoylcarnitine [cytosol] + L-carnitine [mitochondria] ⇌ 10,13,16,19-docosatetraenoylcarnitine [mitochondria] + L-carnitine [cytosol]. HMR 2740, encoded by LOC111672634 or slc25a29l or LOC111671458 or slc22a4 or LOC111672902 or oatx or slc25a20 or slc22a15.
- 10,13,16,19-docosatetraenoyl-CoA + L-carnitine ⇌ 10,13,16,19-docosatetraenoylcarnitine + CoA in the mitochondria. Carnitine O-Acetyltransferase (EC 2.3.1.7), encoded by cpt2 or LOC111671775 or zgc:154046 or LOC111648108.
- L-carnitine [cytosol] + linoleic-carnitine [mitochondria] ⇌ L-carnitine [mitochondria] + linoleic-carnitine [cytosol]. HMR_2744, encoded by LOC111672634 or slc25a29l or LOC111671458 or slc22a4 or LOC111672902 or oatx or slc25a20 or slc22a15.
- gamma-linolenoylcarnitine [mitochondria] + L-carnitine [cytosol] ⇌ gamma-linolenoylcarnitine [cytosol] + L-carnitine [mitochondria]. HMR_2748, encoded by LOC111672634 or slc25a29l or LOC111671458 or slc22a4 or LOC111672902 or oatx or slc25a20 or slc22a15.
- CoA + gamma-linolenoylcarnitine ⇌ gamma-linolenoyl-CoA + L-carnitine in the mitochondria. HMR_2750 (EC 2.3.1.7), encoded by cpt2 or LOC111671775 or zgc:154046 or LOC111648108.
- eicosatrienoylcarnitine [mitochondria] + L-carnitine [cytosol] ⇌ eicosatrienoylcarnitine [cytosol] + L-carnitine [mitochondria]. HMR 2753, encoded by LOC111672634 or slc25a29l or LOC111671458 or slc22a4 or LOC111672902 or oatx or slc25a20 or slc22a15.
- CoA + eicosatrienoylcarnitine ⇌ dihomo-gamma-linolenoyl-CoA + L-carnitine in the mitochondria. HMR_2754 (EC 2.3.1.7), encoded by cpt2 or LOC111671775 or zgc:154046 or LOC111648108.
- arachidonyl-carnitine [mitochondria] + L-carnitine [cytosol] ⇌ arachidonyl-carnitine [cytosol] + L-carnitine [mitochondria]. HMR 2757, encoded by LOC111672634 or slc25a29l or LOC111671458 or slc22a4 or LOC111672902 or oatx or slc25a20 or slc22a15.
- arachidonyl-carnitine + CoA ⇌ arachidonyl-CoA + L-carnitine in the mitochondria. HMR_2758 (EC 2.3.1.7), encoded by cpt2 or LOC111671775 or zgc:154046 or LOC111648108.
- L-carnitine [cytosol] + ocosatetraenoylcarnitine [mitochondria] ⇌ L-carnitine [mitochondria] + ocosatetraenoylcarnitine [cytosol]. HMR 2760, encoded by LOC111672634 or slc25a29l or LOC111671458 or slc22a4 or LOC111672902 or oatx or slc25a20 or slc22a15.
- (7Z,10Z,13Z,16Z)-docosatetraenoyl-CoA + L-carnitine ⇌ CoA + ocosatetraenoylcarnitine in the mitochondria. HMR_2761 (EC 2.3.1.7), encoded by cpt2 or LOC111671775 or zgc:154046 or LOC111648108.
- (4Z,7Z,10Z,13Z,16Z)-docosapentaenoylcarnitine [cytosol] + L-carnitine [mitochondria] ⇌ (4Z,7Z,10Z,13Z,16Z)-docosapentaenoylcarnitine [mitochondria] + L-carnitine [cytosol]. HMR 2764, encoded by LOC111672634 or slc25a29l or LOC111671458 or slc22a4 or LOC111672902 or oatx or slc25a20 or slc22a15.
- (4Z,7Z,10Z,13Z,16Z)-docosapentaenoyl-CoA + L-carnitine ⇌ (4Z,7Z,10Z,13Z,16Z)-docosapentaenoylcarnitine + CoA in the mitochondria. HMR_2766 (EC 2.3.1.7), encoded by cpt2 or LOC111671775 or zgc:154046 or LOC111648108.
- eicosadienoylcarnitine [mitochondria] + L-carnitine [cytosol] ⇌ eicosadienoylcarnitine [cytosol] + L-carnitine [mitochondria]. HMR 2769, encoded by LOC111672634 or slc25a29l or LOC111671458 or slc22a4 or LOC111672902 or oatx or slc25a20 or slc22a15.
- (11Z,14Z)-eicosadienoyl-CoA + L-carnitine ⇌ CoA + eicosadienoylcarnitine in the mitochondria. Carnitine O-Acetyltransferase (EC 2.3.1.7), encoded by cpt2 or LOC111671775 or zgc:154046 or LOC111648108.
- (13Z,16Z)-docosadienoylcarnitine [cytosol] + L-carnitine [mitochondria] ⇌ (13Z,16Z)-docosadienoylcarnitine [mitochondria] + L-carnitine [cytosol]. HMR 2772, encoded by LOC111672634 or slc25a29l or LOC111671458 or slc22a4 or LOC111672902 or oatx or slc25a20 or slc22a15.
- (13Z,16Z)-docosadienoyl-CoA + L-carnitine ⇌ (13Z,16Z)-docosadienoylcarnitine + CoA + H+ in the mitochondria. Carnitine O-Acetyltransferase (EC 2.3.1.7), encoded by cpt2 or LOC111671775 or zgc:154046 or LOC111648108.
- 10,13,16-docosatrienoylcarnitine [cytosol] + L-carnitine [mitochondria] ⇌ 10,13,16-docosatrienoylcarnitine [mitochondria] + L-carnitine [cytosol]. HMR 2775, encoded by LOC111672634 or slc25a29l or LOC111671458 or slc22a4 or LOC111672902 or oatx or slc25a20 or slc22a15.
- 10,13,16-docosatrienoyl-CoA + L-carnitine ⇌ 10,13,16-docosatrienoylcarnitine + CoA in the mitochondria. Carnitine O-Acetyltransferase (EC 2.3.1.7), encoded by cpt2 or LOC111671775 or zgc:154046 or LOC111648108.
- 4,8-dimethylnonanoylcarnitine [cytosol] + L-carnitine [mitochondria] ⇌ 4,8-dimethylnonanoylcarnitine [mitochondria] + L-carnitine [cytosol]. HMR 3520, no gene assigned.
- 4(R),8-dimethyl-nonanoyl-CoA + L-carnitine ⇌ 4,8-dimethylnonanoylcarnitine + CoA in the mitochondria. HMR_3519, no gene assigned.
- 2,6-dimethylheptanoyl-carnitine [cytosol] + L-carnitine [mitochondria] ⇌ 2,6-dimethylheptanoyl-carnitine [mitochondria] + L-carnitine [cytosol]. HMR 8418, no gene assigned.
- 2(S),6-dimethyl-heptanoyl-CoA + L-carnitine ⇌ 2,6-dimethylheptanoyl-carnitine + CoA in the mitochondria. HMR_8417, no gene assigned.
- CoA + linoleic-carnitine → L-carnitine + linoleoyl-CoA in the mitochondria. HMR_2745 (EC 2.3.1.7), encoded by cpt2 or LOC111671775 or zgc:154046 or LOC111648108.

Subsystem: Carnitine shuttle (mitochondrial)